Pyrimidine metabolism in Kluyveromyces marxianus
Subsystem of kma (Kluyveromyces_marxianus-GEM), a genome-scale metabolic model of Kluyveromyces marxianus. It holds 69 reactions and 34 genes.

- (S)-dihydroorotate + fumarate <=> orotate + succinate in the mitochondrion. (S)-Dihydroorotate:oxygen oxidoreductase (m), encoded by URA9_KLMA_30480.
- 5,6-dihydrothymine + H2O => 3-ureidoisobutyrate in the cytoplasm. 5,6-Dihydrothymine amidohydrolase (EC 3.5.2.2), encoded by PYD2_KLMA_60002.
- 5,6-dihydrouracil + H2O => 3-ureidopropionate in the cytoplasm. 5,6-Dihydrouracil amidohydrolase (EC 3.5.2.2), encoded by PYD2_KLMA_60002.
- H2O + UDP => phosphate + UMP in the cytoplasm. R00155 C3 (UDP+H2O=>UMP+Orthophosphate) (EC 3.6.1.5, 3.6.1.6), encoded by GDA1_KLMA_30281 or YND1_KLMA_50381.
- ATP + UMP => ADP + UDP in the cytoplasm. R00158 C3 (ATP+UMP=>ADP+UDP), encoded by KLMA_40365.
- H2O + UMP => phosphate + uridine in the cytoplasm. R00963 C3 (UMP+H2O=>Uridine+Orthophosphate), encoded by ISN1_KLMA_30643.
- ATP + uridine => ADP + UMP in the cytoplasm. R00964 C3 (ATP+Uridine=>ADP+UMP), encoded by DAS2_KLMA_50229 or URK1_KLMA_60464.
- diphosphate + UMP => PRPP + uracil in the cytoplasm. R00966 C3 (UMP+Diphosphate=>Uracil+5-Phospho-alpha-D-ribose1-diphosphate), encoded by FUR1_KLMA_10735.
- diphosphate + orotidine 5-(dihydrogen phosphate) <=> orotate + PRPP in the cytoplasm. R01870 C3 (Orotidine5'-phosphate+Diphosphate<=>Orotate+5-Phospho-alpha-D-ribose1-diphosphate), encoded by URA3_KLMA_10731 or URA5_KLMA_10587.
- (S)-dihydroorotate + fumarate <=> orotate + succinate in the cytoplasm. R01867 C3 ((S)-Dihydroorotate+Fumarate<=>Orotate+Succinate), encoded by URA1_KLMA_10832 or URA9_KLMA_30480.
- H2O + pseudouridine 5-phosphate <=> D-ribose 5-phosphate + uracil in the cytoplasm. uracil hydro-lyase (adding D-ribose 5-phosphate;pseudouridine-5'-phosphate-forming) (EC 4.2.1.70), encoded by DEG1_KLMA_70448.
- uridine + UTP => UDP + UMP in the cytoplasm. R00967 C3 (UTP+Uridine=>UDP+UMP), encoded by DAS2_KLMA_50229 or URK1_KLMA_60464.
- GTP + uridine => GDP + UMP in the cytoplasm. R00968 C3 (GTP+Uridine=>GDP+UMP), encoded by DAS2_KLMA_50229 or URK1_KLMA_60464.
- ITP + uridine => IDP + UMP in the cytoplasm. R00970 C3 (ITP+Uridine=>IDP+UMP), encoded by DAS2_KLMA_50229 or URK1_KLMA_60464.
- H2O + uridine => D-ribose + uracil in the cytoplasm. R01080 C3 (Uridine+H2O=>Uracil+D-Ribose), encoded by URH1_KLMA_10297.
- dATP + uridine => dADP + UMP in the cytoplasm. R01549 C3 (dATP+Uridine=>dADP+UMP), encoded by DAS2_KLMA_50229 or URK1_KLMA_60464.
- dGTP + uridine => dGDP + UMP in the cytoplasm. R01880 C3 (dGTP+Uridine=>dGDP+UMP), encoded by DAS2_KLMA_50229 or URK1_KLMA_60464.
- dTTP + uridine => dTDP + UMP in the cytoplasm. R02097 C3 (dTTP+Uridine=>dTDP+UMP), encoded by DAS2_KLMA_50229 or URK1_KLMA_60464.
- dTDP + H2O => dTMP + phosphate in the cytoplasm. R02092 C3 (dTDP+H2O=>dTMP+Orthophosphate), encoded by YND1_KLMA_50381.
- dTMP + H2O => phosphate + thymidine in the cytoplasm. R01569 C3 (dTMP+H2O=>Thymidine+Orthophosphate), encoded by ISN1_KLMA_30643.
- ATP + dTMP => ADP + dTDP in the cytoplasm. R02094 C3 (ATP+dTMP=>ADP+dTDP), encoded by CDC8_KLMA_50226.
- ATP + dTDP => ADP + dTTP in the cytoplasm. R02093 C3 (ATP+dTDP=>ADP+dTTP), encoded by NDK1_KLMA_10663.
- dTTP + H2O => dTDP + phosphate in the cytoplasm. R02095 C3 (dTTP+H2O=>dTDP+Orthophosphate), encoded by YND1_KLMA_50381.
- cytidine + dTTP => CMP + dTDP in the cytoplasm. R02096 C3 (dTTP+Cytidine=>dTDP+CMP), encoded by DAS2_KLMA_50229 or URK1_KLMA_60464.
- dCTP + uridine => dCDP + UMP in the cytoplasm. R02327 C3 (dCTP+Uridine=>dCDP+UMP), encoded by DAS2_KLMA_50229 or URK1_KLMA_60464.
- ATP + dCMP <=> ADP + dCDP in the cytoplasm. R01665 C3 (ATP+dCMP<=>ADP+dCDP), encoded by KLMA_40365.
- ATP + dCDP <=> ADP + dCTP in the cytoplasm. R02326 C3 (ATP+dCDP<=>ADP+dCTP), encoded by NDK1_KLMA_10663.
- cytidine + dCTP => CMP + dCDP in the cytoplasm. R02371 C3 (dCTP+Cytidine=>dCDP+CMP), encoded by DAS2_KLMA_50229 or URK1_KLMA_60464.
- dUTP + uridine => dUDP + UMP in the cytoplasm. R02332 C3 (dUTP+Uridine=>dUDP+UMP), encoded by DAS2_KLMA_50229 or URK1_KLMA_60464.
- ATP + UDP <=> ADP + UTP in the cytoplasm. R00156 C3 (ATP+UDP<=>ADP+UTP), encoded by NDK1_KLMA_10663.
- H2O + UTP => phosphate + UDP in the cytoplasm. R00159 C3 (UTP+H2O=>UDP+Orthophosphate), encoded by YND1_KLMA_50381.
- cytidine + UTP => CMP + UDP in the cytoplasm. R00516 C3 (UTP+Cytidine=>UDP+CMP), encoded by DAS2_KLMA_50229 or URK1_KLMA_60464.
- ATP + NH3 + UTP => ADP + CTP + phosphate in the cytoplasm. R00571 C3 (ATP+UTP+NH3=>ADP+Orthophosphate+CTP), encoded by URA7_KLMA_70086.
- CTP + H2O => CDP + phosphate in the cytoplasm. R00569 C3 (CTP+H2O=>CDP+Orthophosphate), encoded by YND1_KLMA_50381.
- CDP + H2O => CMP + phosphate in the cytoplasm. R00514 C3 (CDP+H2O=>CMP+Orthophosphate), encoded by YND1_KLMA_50381.
- CDP + TRX1 => dCDP + H2O + TRX1 disulphide in the cytoplasm. R02024 C3 (Thioredoxin+CDP=>dCDP+Thioredoxindisulfide+H2O), encoded by RNR1_KLMA_70170 or RNR2_KLMA_30199 or RNR1_KLMA_50048.
- H+ + NADPH + TRX1 disulphide => NADP(+) + TRX1 in the cytoplasm. R02016 C3 (Thioredoxindisulfide+NADPH+H+=>Thioredoxin+NADP+), encoded by TRR1_KLMA_10682.
- CTP + TRX1 => dCTP + H2O + TRX1 disulphide in the cytoplasm. R02022 C3 (CTP+Thioredoxin=>dCTP+Thioredoxindisulfide+H2O), encoded by TRX2_KLMA_60077.
- dUTP + H2O + TRX1 disulphide <=> TRX1 + UTP in the cytoplasm. R02023 C3 (dUTP+Thioredoxindisulfide+H2O<=>UTP+Thioredoxin), encoded by TRX2_KLMA_60077.
- ATP + H2O + L-glutamine + UTP => ADP + CTP + L-glutamate + phosphate in the cytoplasm. R00573 C3 (ATP+UTP+L-Glutamine+H2O=>ADP+Orthophosphate+CTP+L-Glutamate), encoded by URA7_KLMA_70086.
- H2O + UTP => diphosphate + UMP in the cytoplasm. R00662 C3 (UTP+H2O=>UMP+Diphosphate), encoded by HAM1_KLMA_30042.
- ATP + UDP <=> ADP + UTP in the mitochondrion. R00156 C4 (ATP+UDP<=>ADP+UTP), encoded by NDK1_KLMA_10663.
- ATP + UMP => ADP + UDP in the mitochondrion. R00158 C4 (ATP+UMP=>ADP+UDP), encoded by KLMA_40365.
- H2O + UDP-D-glucose => D-glucose 1-phosphate + UMP in the cytoplasm. R00287 C3 (UDP-glucose+H2O=>UMP+D-Glucose1-phosphate), encoded by NPP1_KLMA_10559.
- CMP + H2O => cytidine + phosphate in the cytoplasm. R00511 C3 (CMP+H2O=>Cytidine+Orthophosphate), encoded by ISN1_KLMA_30643.
- ATP + cytidine => ADP + CMP in the cytoplasm. R00513 C3 (ATP+Cytidine=>ADP+CMP), encoded by DAS2_KLMA_50229 or URK1_KLMA_60464.
- cytidine + GTP => CMP + GDP in the cytoplasm. R00517 C3 (GTP+Cytidine=>GDP+CMP), encoded by DAS2_KLMA_50229 or URK1_KLMA_60464.
- cytidine + ITP => CMP + IDP in the cytoplasm. R00962 C3 (ITP+Cytidine=>IDP+CMP), encoded by DAS2_KLMA_50229 or URK1_KLMA_60464.
- cytidine + dATP => CMP + dADP in the cytoplasm. R01548 C3 (dATP+Cytidine=>dADP+CMP), encoded by DAS2_KLMA_50229 or URK1_KLMA_60464.
- cytidine + H2O => NH3 + uridine in the cytoplasm. R01878 C3 (Cytidine+H2O=>Uridine+NH3), encoded by CDD1_KLMA_50565.
- cytidine + dGTP => CMP + dGDP in the cytoplasm. R02091 C3 (dGTP+Cytidine=>dGDP+CMP), encoded by DAS2_KLMA_50229 or URK1_KLMA_60464.
- cytidine + dUTP => CMP + dUDP in the cytoplasm. R02372 C3 (dUTP+Cytidine=>dUDP+CMP), encoded by DAS2_KLMA_50229 or URK1_KLMA_60464.
- 2 ATP + bicarbonate + H+ + H2O + L-glutamine => 2 ADP + carbamoyl phosphate + L-glutamate + phosphate in the cytoplasm. R00575 C3 (2ATP+L-Glutamine+HCO3-+H2O+H+=>2ADP+Orthophosphate+L-Glutamate+Carbamoylphosphate), encoded by (CPA1_KLMA_60286 and CPA2_KLMA_80178) or (URA2_KLMA_60037).
- carbamoyl phosphate + L-aspartate => N-carbamoyl-L-aspartate + phosphate in the cytoplasm. R01397 C3 (Carbamoylphosphate+L-Aspartate=>Orthophosphate+N-Carbamoyl-L-aspartate), encoded by CPA1_KLMA_60286 or CPA2_KLMA_80178 or URA2_KLMA_60037.
- (S)-dihydroorotate + H2O <=> N-carbamoyl-L-aspartate in the cytoplasm. R01993 C3 ((S)-Dihydroorotate+H2O<=>N-Carbamoyl-L-aspartate), encoded by CPA1_KLMA_60286 or CPA2_KLMA_80178 or URA2_KLMA_60037 or URA4_KLMA_10633.
- 2 ATP + bicarbonate + H+ + H2O + L-glutamine => 2 ADP + carbamoyl phosphate + L-glutamate + phosphate in the mitochondrion. R00575 C4 (2ATP+L-Glutamine+HCO3-+H2O+H+=>2ADP+Orthophosphate+L-Glutamate+Carbamoylphosphate), encoded by (CPA1_KLMA_60286 and CPA2_KLMA_80178) or (URA2_KLMA_60037).
- orotidine 5-(dihydrogen phosphate) => carbon dioxide + UMP in the cytoplasm. R00965 C3 (Orotidine5'-phosphate=>UMP+CO2), encoded by URA3_KLMA_10731.
- cytosine + H2O => NH3 + uracil in the cytoplasm. R00974 C3 (Cytosine+H2O=>Uracil+NH3), encoded by FCY1_KLMA_80334.
- H+ + NADPH + TRX1 disulphide => NADP(+) + TRX1 in the mitochondrion. R02016 C4 (Thioredoxindisulfide+NADPH+H+=>Thioredoxin+NADP+), encoded by TRR1_KLMA_10682.
- ATP + dTDP => ADP + dTTP in the mitochondrion. R02093 C4 (ATP+dTDP=>ADP+dTTP), encoded by NDK1_KLMA_10663.
- dUTP + H2O => diphosphate + dUMP in the cytoplasm. R02100 C3 (dUTP+H2O=>dUMP+Diphosphate), encoded by DUT1_KLMA_50459.
- ATP + dUMP => ADP + dUDP in the cytoplasm. R02098 C3 (ATP+dUMP=>ADP+dUDP), encoded by CDC8_KLMA_50226.
- 5,10-methylenetetrahydrofolate + dUMP => dihydrofolic acid + dTMP in the cytoplasm. R02101 C3 (dUMP+5,10-Methylenetetrahydrofolate=>Dihydrofolate+dTMP), encoded by CDC21_KLMA_10414.
- dUMP + H2O => 2-deoxyuridine + phosphate in the cytoplasm. R02102 C3 (dUMP+H2O=>Deoxyuridine+Orthophosphate), encoded by ISN1_KLMA_30643.
- 2-deoxyuridine + phosphate => 2-deoxy-D-ribose 1-phosphate + uracil in the cytoplasm. R02484 C3 (Deoxyuridine+Orthophosphate=>Uracil+2-Deoxy-D-ribose1-phosphate), encoded by PNP1_KLMA_70249.
- dCMP + H2O => dUMP + NH3 in the cytoplasm. R01663 C3 (dCMP+H2O=>dUMP+NH3), encoded by DCD1_KLMA_20752.
- dCMP + H2O => deoxycytidine + phosphate in the cytoplasm. R01664 C3 (dCMP+H2O=>Deoxycytidine+Orthophosphate), encoded by ISN1_KLMA_30643.
- ATP + deoxycytidine => ADP + dCMP in the cytoplasm. R01666 C3 (ATP+Deoxycytidine=>ADP+dCMP), encoded by URK1_KLMA_60464.
- deoxycytidine + H2O => 2-deoxyuridine + NH3 in the cytoplasm. R02485 C3 (Deoxycytidine+H2O=>Deoxyuridine+NH3), encoded by CDD1_KLMA_50565.